One subsystem of EMBL GEMs Halomonas desiderata SP1, a genome-scale metabolic model of Halomonas desiderata SP1: 31 reactions and 55 genes.
The model file names no subsystems; reactions are grouped by the subsystem or pathway that their identifiers have in BiGG, VMH, KEGG or MetaCyc, so a group may be only a fragment of its pathway.

- ADP [cytosol] + Phosphate [cytosol] + 4 H+ [periplasm] => ATP [cytosol] + 3 H+ [cytosol] + H2O [cytosol]. ATP synthase (four protons for one ATP) (periplasm) (EC 3.6.3.14), encoded by C4S71_RS07990 and atpE and atpB and WP_086510226.1 and atpA and atpG and atpD and WP_086510230.1.
- 4 H+ [cytosol] + 0.5 O2 [periplasm] + 2 Ferrocytochrome c6 [periplasm] => 2 H+ [periplasm] + H2O [periplasm] + 2 Ferricytochrome c6 [periplasm]. Cytochrome c oxidase, synechocystis (2 protons), encoded by C4S71_RS00830 and C4S71_RS00835 and WP_086509697.1.
- 2 H+ [cytosol] + 0.5 O2 [cytosol] + Ubiquinol-8 [cytosol] => H2O [cytosol] + Ubiquinone-8 [cytosol] + 2 H+ [periplasm]. Cytochrome oxidase bd (ubiquinol-8: 2 protons) (periplasm), encoded by cydB and WP_086511706.1.
- Glycerol 3-phosphate + Ubiquinone-8 => Dihydroxyacetone phosphate + Ubiquinol-8 in the cytosol. Glycerol-3-phosphate dehydrogenase (ubiquinone-8), encoded by WP_086509596.1.
- Ubiquinone-8 [cytosol] + D-Glucose [extracellular space] + H2O [extracellular space] => Ubiquinol-8 [cytosol] + D-Gluconate [extracellular space] + H+ [extracellular space]. Glucose dehydrogenase (ubiquinone-8 as acceptor), encoded by WP_086511089.1.
- Ubiquinone-8 [cytosol] + D-Glucose [periplasm] + H2O [periplasm] => Ubiquinol-8 [cytosol] + D-Gluconate [periplasm] + H+ [periplasm]. Glucose dehydrogenase (ubiquinone-8 as acceptor) (periplasm), encoded by WP_086510147.1 or WP_086511089.1.
- L-Lactate + Ubiquinone-8 => Pyruvate + Ubiquinol-8 in the cytosol. L-Lactate dehydrogenase (ubiquinone) (EC 1.1.2.3), encoded by WP_086511824.1 and WP_086511825.1 and C4S71_RS19330.
- H2O + Pyruvate + Ubiquinone-8 => Acetate + CO2 + Ubiquinol-8 in the cytosol. Pyruvate oxidase, encoded by WP_086511357.1.
- H+ + Nicotinamide adenine dinucleotide - reduced + Ubiquinone-8 => Nicotinamide adenine dinucleotide + Ubiquinol-8 in the cytosol. NADH dehydrogenase (ubiquinone-8 ), encoded by C4S71_RS11310 or WP_086511512.1.
- H+ + Nicotinamide adenine dinucleotide phosphate - reduced + Ubiquinone-8 => Nicotinamide adenine dinucleotide phosphate + Ubiquinol-8 in the cytosol. NADPH Quinone Reductase (Ubiquinone-8), encoded by WP_086509905.1 or WP_086511091.1.
- Nicotinamide adenine dinucleotide + Nicotinamide adenine dinucleotide phosphate - reduced => Nicotinamide adenine dinucleotide - reduced + Nicotinamide adenine dinucleotide phosphate in the cytosol. NAD transhydrogenase (EC 1.6.1.3), encoded by sthA or (C4S71_RS04970 and C4S71_RS04975).
- 2 H+ [cytosol] + Nitrate [cytosol] + Ubiquinol-8 [cytosol] => H2O [cytosol] + Nitrite [cytosol] + Ubiquinone-8 [cytosol] + 2 H+ [extracellular space]. Nitrate reductase (Ubiquinol-8), encoded by WP_086510530.1 and narJ and WP_086510532.1 and WP_086510533.1.
- 5 H+ + 3 Nicotinamide adenine dinucleotide - reduced + Nitrite => 2 H2O + 3 Nicotinamide adenine dinucleotide + Ammonium in the cytosol. Nitrite Reductase (NADH) (EC 1.7.1.4), encoded by WP_086510958.1 and WP_086510959.1.
- 2 H+ [cytosol] + Nitrate [cytosol] + Ubiquinol-8 [cytosol] => H2O [cytosol] + Nitrite [cytosol] + Ubiquinone-8 [cytosol] + 2 H+ [periplasm]. Nitrate reductase (Ubiquinol-8) (periplasm), encoded by WP_086510530.1 and narJ and WP_086510532.1 and WP_086510533.1.
- H+ + Nicotinamide adenine dinucleotide phosphate - reduced + Ubiquinone => Nicotinamide adenine dinucleotide phosphate + Ubiquinol in the cytosol. QRr, encoded by WP_086511085.1.
- Ubiquinone-8 + Succinate => Fumarate + Ubiquinol-8 in the cytosol. Succinate dehydrogenase (irreversible), encoded by sdhD and C4S71_RS15150 and WP_035590787.1 and sdhA.
- Nicotinamide adenine dinucleotide - reduced [cytosol] + Nicotinamide adenine dinucleotide phosphate [cytosol] + 2 H+ [extracellular space] => 2 H+ [cytosol] + Nicotinamide adenine dinucleotide [cytosol] + Nicotinamide adenine dinucleotide phosphate - reduced [cytosol]. NAD(P) transhydrogenase (EC 1.6.1.1), encoded by C4S71_RS04970 and C4S71_RS04975.
- Nicotinamide adenine dinucleotide - reduced [cytosol] + Nicotinamide adenine dinucleotide phosphate [cytosol] + 2 H+ [periplasm] => 2 H+ [cytosol] + Nicotinamide adenine dinucleotide [cytosol] + Nicotinamide adenine dinucleotide phosphate - reduced [cytosol]. NAD(P) transhydrogenase (periplasm) (EC 1.6.1.1), encoded by C4S71_RS04970 and C4S71_RS04975.
- H+ + Nicotinamide adenine dinucleotide phosphate - reduced + Oxidized thioredoxin => Nicotinamide adenine dinucleotide phosphate + Reduced thioredoxin in the cytosol. Thioredoxin reductase (NADPH) (EC 1.8.1.9), encoded by WP_086508238.1 or C4S71_RS20515 or WP_086509146.1 or WP_086509354.1 or (C4S71_RS20515 and WP_086509354.1) or (WP_086509354.1 and trxA).
- 0.5 O2 + 2 Ferrocytochrome c C42H53FeN8O6S2 => H2O + 2 Ferricytochrome c in the cytosol. CYO1b, encoded by (ccoO and ccoN and C4S71_RS07195 and WP_086508543.1) or (WP_086508832.1 and WP_086508833.1 and WP_086508834.1 and WP_086508933.1).
- 2 H+ [cytosol] + Ubiquinol-8 [cytosol] + 2 Ferricytochrome c [cytosol] => Ubiquinone-8 [cytosol] + 2 H+ [periplasm] + 2 Ferrocytochrome c C42H53FeN8O6S2 [cytosol]. CYO1 KT, encoded by C4S71_RS03065 and C4S71_RS03060 and WP_086509834.1.
- 2-Demethylmenaquinol 8 [cytosol] + Dimethyl sulfoxide [periplasm] => 2-Demethylmenaquinone 8 [cytosol] + Dimethyl sulfide [periplasm] + H2O [periplasm]. Dimethyl sulfoxide reductase (Demethylmenaquinol 8) (periplasm), no gene assigned.
- 2-Demethylmenaquinone 8 + H+ + Nicotinamide adenine dinucleotide - reduced => 2-Demethylmenaquinol 8 + Nicotinamide adenine dinucleotide in the cytosol. NADH dehydrogenase (demethylmenaquinone-8 & 0 protons), encoded by WP_086511512.1.
- 2-Demethylmenaquinol 8 [cytosol] + Tetrathionate [periplasm] => 2-Demethylmenaquinone 8 [cytosol] + 2 H+ [periplasm] + 2 Thiosulfate [periplasm]. Tetrathionate Dehydrogenase Demethylmenaquinol 8 periplasm, no gene assigned.
- 2-Demethylmenaquinone 8 + H+ + Nicotinamide adenine dinucleotide phosphate - reduced => 2-Demethylmenaquinol 8 + Nicotinamide adenine dinucleotide phosphate in the cytosol. NADPH Quinone Reductase (2-Demethylmenaquinone-8), encoded by WP_086511091.1.
- 2-Demethylmenaquinol 8 [cytosol] + H+ [periplasm] + Trimethylamine N-oxide [periplasm] => 2-Demethylmenaquinone 8 [cytosol] + H2O [periplasm] + Trimethylamine [periplasm]. Trimethylamine N-oxide reductase (demethylmenaquinol 8) (periplasm), no gene assigned.
- L-Lactate + Menaquinone 8 => Menaquinol 8 + Pyruvate in the cytosol. L-Lactate dehydrogenase (menaquinone) (EC 1.1.2.3), encoded by WP_086511824.1 and WP_086511825.1 and C4S71_RS19330.
- 2 H+ [cytosol] + Menaquinol 8 [cytosol] + Nitrate [cytosol] => H2O [cytosol] + Menaquinone 8 [cytosol] + Nitrite [cytosol] + 2 H+ [extracellular space]. Nitrate reductase (Menaquinol-8), encoded by WP_086510530.1 and narJ and WP_086510532.1 and WP_086510533.1.
- H+ + Menaquinone 8 + Nicotinamide adenine dinucleotide - reduced => Menaquinol 8 + Nicotinamide adenine dinucleotide in the cytosol. NADH dehydrogenase (menaquinone-8 & 0 protons), encoded by wrbA or WP_086511512.1.
- 2 H+ [cytosol] + Menaquinol 8 [cytosol] + Nitrate [cytosol] => H2O [cytosol] + Menaquinone 8 [cytosol] + Nitrite [cytosol] + 2 H+ [periplasm]. Nitrate reductase (Menaquinol-8) (periplasm), encoded by WP_086510530.1 and narJ and WP_086510532.1 and WP_086510533.1.
- H+ + Menaquinone 8 + Nicotinamide adenine dinucleotide phosphate - reduced => Menaquinol 8 + Nicotinamide adenine dinucleotide phosphate in the cytosol. NADPH Quinone Reductase (Menaquinone-8), encoded by wrbA or WP_086511091.1.

Subsystem: Oxidative Phosphorylation